Clearance of dopamine

Organism: Canis familiaris
Source: Reactome R-CFA-379401

Inferred computationally, by protein orthology, from the curated human pathway; names of forms and residue numbers follow that pathway's proteins.

Part of: Neurotransmitter clearance
Sub-pathways:
- Enzymatic degradation of Dopamine by monoamine oxidase
- Enzymatic degradation of dopamine by COMT

Steps, following the curated links (steps without a link are placed after those that make their inputs):

Step 1: Reuptake of dopamine from the synaptic cleft into neurons
Inputs: Na+ [extracellular region] + DA [extracellular region] + Cl- [extracellular region]
Outputs: Cl- [cytosol] + DA [cytosol] + Na+ [cytosol]
Catalyst: SLC6A3 [plasma membrane], monoamine transmembrane transporter activity
Where:
  DA = dopaminium(1+)
References, PMID: 10889531, 8125921
Followed by: Enzymatic degradation of Dopamine by monoamine oxidase, Enzymatic degradation of dopamine by COMT

Step 2: DAT binds DRIs
Inputs: DRIs [extracellular region] + SLC6A3 [plasma membrane]
Outputs: SLC6A3:DRIs [plasma membrane]
Where:
  DRIs = any of bupropion, dexamfetamine, dexmethylphenidate, mazindol, methylphenidate, mondafinil, trimipramine, solriamfetol
  bupropion = bupropion [Guide to Pharmacology:7135]
  dexamfetamine = dexamfetamine [Guide to Pharmacology:2147]
  dexmethylphenidate = dexmethylphenidate [Guide to Pharmacology:7554]
  mazindol = mazindol [Guide to Pharmacology:4797]
  methylphenidate = methylphenidate [Guide to Pharmacology:7236]
  mondafinil = modafinil [Guide to Pharmacology:7555]
  trimipramine = trimipramine [Guide to Pharmacology:7317]
  solriamfetol = solriamfetol [Guide to Pharmacology:10342]
  SLC6A3:DRIs = complex of DRIs, SLC6A3
References, PMID: 11357798, 2693052, 9537821

Step 3: MAOA inhibitors bind MAOA:FAD
Inputs: MAOA:FAD [mitochondrial outer membrane] + MAOA Inhibitors [cytosol]
Outputs: MAOA:FAD:MAOA Inhibitors [mitochondrial outer membrane]
Where:
  MAOA:FAD = complex of MAOA, FAD(3-)
  MAOA Inhibitors = any of GNF-Pf-695, pirlindole, Parnate®, selegiline, toloxatone, isocarboxazid, bifemelane
  GNF-Pf-695 = moclobemide [Guide to Pharmacology:7428]
  pirlindole = pirlindole [Guide to Pharmacology:6638]
  Parnate® = tranylcypromine [Guide to Pharmacology:5281]
  selegiline = selegiline [Guide to Pharmacology:6639]
  toloxatone = toloxatone [PubChem Compound:34521]
  isocarboxazid = isocarboxazid [Guide to Pharmacology:7204]
  bifemelane = bifemelane [Guide to Pharmacology:11742]
  MAOA:FAD:MAOA Inhibitors = complex of MAOA:FAD, MAOA Inhibitors
References, PMID: 8875133, 21680183, 26316187, 18426226, 31045589, 21200377, 9564636, 1705137, 15110846

Genes (sub-pathways included) (4): COMT, LOC106560171, MAOA, SLC6A3